D-Amino acid metabolism - Uncultured Sphingopyxis sp. UC10
KEGG pathway sphu00470
Organism: Uncultured Sphingopyxis sp. UC10 (Prokaryotes > Bacteria > Alphaproteobacteria > Sphingopyxis)
Genes are placed on KEGG's reference pathway by orthology. The organism may not use every step.
Class: Metabolism > Metabolism of other amino acids

Hydroxyproline degradation, trans-4-hydroxy-L-proline => 2-oxoglutarate (module M00948, partly present)
Step 1: Hydroxyproline <=> cis-4-Hydroxy-D-proline (R03296, EC 5.1.1.8). Catalysed by 4-hydroxyproline epimerase: SPPYR_0563.
Step 2: cis-4-Hydroxy-D-proline => 1-Pyrroline-4-hydroxy-2-carboxylate. Reaction R11428. No gene is listed for this step.
Step 3: 1-Pyrroline-4-hydroxy-2-carboxylate => 2,5-Dioxopentanoate. 1-Pyrroline-4-hydroxy-2-carboxylate + H2O <=> 2,5-Dioxopentanoate + Ammonia (R02280, EC 3.5.4.22). Catalysed by 1-pyrroline-4-hydroxy-2-carboxylate deaminase: SPPYR_0562.
Step 4: 2,5-Dioxopentanoate => 2-Oxoglutarate. 2,5-Dioxopentanoate + NADP+ + H2O <=> 2-Oxoglutarate + NADPH + H+ (R00264, EC 1.2.1.26). Catalysed by 2,5-dioxopentanoate dehydrogenase: aldH (SPPYR_0552).

Further reactions
- D-Arginine => 5-Guanidino-2-oxopentanoate. D-Arginine + Acceptor + H2O <=> 5-Guanidino-2-oxopentanoate + Ammonia + Reduced acceptor (R11018, EC 1.4.99.6). Catalysed by D-arginine dehydrogenase: SPPYR_1791.
- cis-4-Hydroxy-D-proline => 1-Pyrroline-4-hydroxy-2-carboxylate. cis-4-Hydroxy-D-proline + Oxygen <=> 1-Pyrroline-4-hydroxy-2-carboxylate + Hydrogen peroxide (R04221, EC 1.4.3.3). Catalysed by D-amino-acid oxidase: SPPYR_1635.
- D-Ornithine => 5-Amino-2-oxopentanoic acid. D-Ornithine + H2O + Oxygen <=> 5-Amino-2-oxopentanoic acid + Ammonia + Hydrogen peroxide (R02457, EC 1.4.3.3). Catalysed by D-amino-acid oxidase: SPPYR_1635.
- D-Arginine => 5-Guanidino-2-oxopentanoate. D-Arginine + H2O + Oxygen <=> 5-Guanidino-2-oxopentanoate + Ammonia + Hydrogen peroxide (R02923, EC 1.4.3.3). Catalysed by D-amino-acid oxidase: SPPYR_1635.
- L-Alanine <=> D-Alanine (R00401, EC 5.1.1.1). Catalysed by alanine racemase: alr (SPPYR_1895), dadB (SPPYR_0389).
- D-Alanine => D-Alanyl-D-alanine. ATP + 2 D-Alanine <=> ADP + Orthophosphate + D-Alanyl-D-alanine (R01150, EC 6.3.2.4). Catalysed by D-alanine-D-alanine ligase: ddl (SPPYR_0914), SPPYR_2345.
- L-Aspartate <=> D-Aspartate (R00491, EC 5.1.1.13). Catalysed by aspartate racemase: SPPYR_2130.
- D-Glutamine => D-Glutamate. D-Glutamine + H2O <=> D-Glutamate + Ammonia (R01579, EC 3.5.1.2). Catalysed by glutaminase: yneH (SPPYR_3783); phosphoribosylformylglycinamidine synthase subunit PurQ / glutaminase: purQ (SPPYR_0384).
- D-Glutamate => UDP-N-acetylmuramoyl-L-alanyl-D-glutamate. ATP + UDP-N-acetylmuramoyl-L-alanine + D-Glutamate <=> ADP + Orthophosphate + UDP-N-acetylmuramoyl-L-alanyl-D-glutamate (R02783, EC 6.3.2.9). Catalysed by UDP-N-acetylmuramoylalanine--D-glutamate ligase: murD (SPPYR_0909).
- D-Glutamate => N-Acetyl-D-glutamate. D-Glutamate + Acetyl-CoA <=> N-Acetyl-D-glutamate + CoA (R13096, EC 2.3.1.-). Catalysed by D-glutamate N-acetyltransferase: SPPYR_0425, SPPYR_2398, SPPYR_0807.
- N-Acetyl-D-glutamate <=> N-Acetyl-L-glutamate (R13097, EC 5.1.1.25). Catalysed by L-Ala-D/L-Glu epimerase / N-acetyl-D-glutamate racemase: ycjG (SPPYR_2806), SPPYR_2401, ycjG (SPPYR_0424), SPPYR_1275.
- L-Glutamate <=> D-Glutamate (R00260, EC 5.1.1.3). Catalysed by glutamate racemase: murI (SPPYR_1870).
- D-Phenylalanine => Phenylpyruvate. D-Phenylalanine + H2O + Quinone <=> Phenylpyruvate + Ammonia + Hydroquinone (R01374, EC 1.4.5.1). Catalysed by D-amino-acid dehydrogenase: dadA (SPPYR_0388).
- D-Proline => 1-Pyrroline-2-carboxylate. D-Proline + Oxygen <=> 1-Pyrroline-2-carboxylate + Hydrogen peroxide (R02894, EC 1.4.3.3). Catalysed by D-amino-acid oxidase: SPPYR_1635.
- LL-2,6-Diaminoheptanedioate <=> meso-2,6-Diaminoheptanedioate (R02735, EC 5.1.1.7). Catalysed by diaminopimelate epimerase: dapF (SPPYR_0130).
- meso-2,6-Diaminoheptanedioate => L-Lysine. meso-2,6-Diaminoheptanedioate <=> L-Lysine + CO2 (R00451, EC 4.1.1.20). Catalysed by diaminopimelate decarboxylase: lysA (SPPYR_0376), SPPYR_0866.
